Organism: Polaribacter atrinae. Proteins placed by automatic annotation (unreviewed entries).

Sub-pathway: (S)-dihydroorotate from bicarbonate
Step 1 of 3: carbamoyl-phosphate synthase (glutamine-hydrolyzing) (EC 6.3.5.5); glutaminase (EC 3.5.1.2). Genes: carA (LPB303_14225, A0A176T6Q4)
  hydrogencarbonate + L-glutamine + 2 ATP + H2O = carbamoyl phosphate + L-glutamate + 2 ADP + phosphate + 2 H(+) [RHEA:18633]
  L-glutamine + H2O = L-glutamate + NH4(+) [RHEA:15889]
Step 2 of 3: aspartate carbamoyltransferase (EC 2.1.3.2). Genes: pyrB (LPB303_08695, A0A176TB72)
  carbamoyl phosphate + L-aspartate = N-carbamoyl-L-aspartate + phosphate + H(+) [RHEA:20013]

Sub-pathway: orotate from (S)-dihydroorotate (quinone route)
Step 1 of 1: dihydroorotate dehydrogenase (quinone) (EC 1.3.5.2). Genes: pyrD (LPB303_04530, A0A176TDF2)
  (S)-dihydroorotate + a quinone = orotate + a quinol [RHEA:30187]

Sub-pathway: UMP from orotate
Step 1 of 2: orotate phosphoribosyltransferase (EC 2.4.2.10). Genes: pyrE (LPB303_12515, A0A176T9A0)
  orotidine 5'-phosphate + diphosphate = orotate + 5-phospho-alpha-D-ribose 1-diphosphate [RHEA:10380]
Step 2 of 2: orotidine-5'-phosphate decarboxylase (EC 4.1.1.23). Genes: pyrF (LPB303_13355, A0A176T681)
  orotidine 5'-phosphate + H(+) = UMP + CO2 [RHEA:11596]

Pathway: UMP biosynthesis via de novo pathway (pyrimidine metabolism) in Polaribacter atrinae.
